Organism: Solanum tuberosum
Source: MapMan bin assignment (Mercator4 v7, UniTato)

ATPase component (1):
Soltu.DM.01G031270

MapMan bin: Chromatin organisation > nucleosome remodeling > ALC1 chromatin remodeling complex
Identifier: 11.4.5
Parent bin: Chromatin organisation > nucleosome remodeling
Child terms with annotated genes: Chromatin organisation > nucleosome remodeling > ALC1 chromatin remodeling complex > ATPase component *(ALC1) (1)
